Organism: Homo sapiens
Evidence: text mining, prediction, high-throughput screens or automatic expansion of pathway diagrams; not curated as such by hand

Text-mined or predicted regulation:
1. Transcription factors without a cited paper, each regulates transcription of [this gene product]: CTCF, E2F1, MITF, RUNX1, STAT1 [PAZAR, DoRothEA confidence D]

Target: RAB44
Identifier: Q7Z6P3
Protein name: Ras-related protein Rab-44